Cholesterol biosynthesis in Corvus moneduloides

Class: Steroid biosynthesis. Proteins placed by automatic annotation (unreviewed entries).

Member: Delta(14)-sterol reductase (EC 1.3.1.70). Genes: LBR (A0A8C3EGL0)
  4,4-dimethyl-5alpha-cholesta-8,24-dien-3beta-ol + NADP(+) = 4,4-dimethyl-5alpha-cholesta-8,14,24-trien-3beta-ol + NADPH + H(+) [RHEA:18561]
  4,4-dimethyl-8,14-cholestadien-3beta-ol + NADPH + H(+) = 4,4-dimethyl-5alpha-cholest-8-en-3beta-ol + NADP(+) [RHEA:46812]
  5alpha-cholest-8,14-dien-3beta-ol + NADPH + H(+) = 5alpha-cholest-8-en-3beta-ol + NADP(+) [RHEA:46456]
Member: diphosphomevalonate decarboxylase (EC 4.1.1.33). Genes: MVD (A0A8C3DVA5)
  (R)-5-diphosphomevalonate + ATP = isopentenyl diphosphate + ADP + CO2 + phosphate [RHEA:23732]
Member: 7-dehydrocholesterol reductase (EC 1.3.1.21). Genes: DHCR7 (A0A851WQB7)
  cholesterol + NADP(+) = 7-dehydrocholesterol + NADPH + H(+) [RHEA:23984]
  7-dehydrodesmosterol + NADPH + H(+) = desmosterol + NADP(+) [RHEA:46740]
Member: Delta(14)-sterol reductase (EC 1.3.1.70). Genes: LBR (A0A8C3EEN8)
  5alpha-cholest-8,14-dien-3beta-ol + NADPH + H(+) = 5alpha-cholest-8-en-3beta-ol + NADP(+) [RHEA:46456]
  4,4-dimethyl-5alpha-cholesta-8,24-dien-3beta-ol + NADP(+) = 4,4-dimethyl-5alpha-cholesta-8,14,24-trien-3beta-ol + NADPH + H(+) [RHEA:18561]
  4,4-dimethyl-8,14-cholestadien-3beta-ol + NADPH + H(+) = 4,4-dimethyl-5alpha-cholest-8-en-3beta-ol + NADP(+) [RHEA:46812]
Member: Delta(14)-sterol reductase (EC 1.3.1.70). Genes: LBR (A0A8C3H130)
  4,4-dimethyl-8,14-cholestadien-3beta-ol + NADPH + H(+) = 4,4-dimethyl-5alpha-cholest-8-en-3beta-ol + NADP(+) [RHEA:46812]
  5alpha-cholest-8,14-dien-3beta-ol + NADPH + H(+) = 5alpha-cholest-8-en-3beta-ol + NADP(+) [RHEA:46456]
  4,4-dimethyl-5alpha-cholesta-8,24-dien-3beta-ol + NADP(+) = 4,4-dimethyl-5alpha-cholesta-8,14,24-trien-3beta-ol + NADPH + H(+) [RHEA:18561]
